Phosphatidylethanolamine biosynthesis in Hesseltinella vesiculosa

Class: Phospholipid metabolism. Proteins placed by automatic annotation (unreviewed entries).

Sub-pathway: phosphatidylethanolamine from CDP-diacylglycerol
Step 2 of 2: phosphatidylserine decarboxylase (EC 4.1.1.65). Genes: PSD2 (DM01DRAFT_1340909, A0A1X2G2L5), PSD1 (DM01DRAFT_312839, A0A1X2GBS0)
  a 1,2-diacyl-sn-glycero-3-phospho-L-serine + H(+) = a 1,2-diacyl-sn-glycero-3-phosphoethanolamine + CO2 [RHEA:20828]

Not placed at a step:
Other members. Genes: DM01DRAFT_1367746 (A0A1X2GCP8), DM01DRAFT_1362795 (A0A1X2GJ68)
